L-phenylalanine biosynthesis in Devosia marina

Class: Amino-acid biosynthesis. Proteins placed by automatic annotation (unreviewed entries).

Sub-pathway: phenylpyruvate from prephenate
Step 1 of 1: prephenate dehydratase (EC 4.2.1.51). Genes: GO014_17275 (A0A7X3K5B3)
  prephenate + H(+) = 3-phenylpyruvate + CO2 + H2O [RHEA:21648]
